CDP-diacylglycerol biosynthesis in Streptomyces thermolilacinus SPC6

Class: Phospholipid metabolism. Proteins placed by automatic annotation (unreviewed entries).

Sub-pathway: CDP-diacylglycerol from sn-glycerol 3-phosphate
Step 3 of 3: phosphatidate cytidylyltransferase (EC 2.7.7.41). Genes: J116_006650 (A0A1D3DPD6)
  a 1,2-diacyl-sn-glycero-3-phosphate + CTP + H(+) = a CDP-1,2-diacyl-sn-glycerol + diphosphate [RHEA:16229]
